# Glycerolipid metabolism - Propionibacterium acidifaciens
KEGG pathway pacd00561
Organism: Propionibacterium acidifaciens (Prokaryotes > Bacteria > Actinomycetota > Propionibacterium)
Genes are placed on KEGG's reference pathway by orthology. The organism may not use every step.
Class: Metabolism > Lipid metabolism

Reactions
* 1-Acyl-sn-glycerol 3-phosphate => Phosphatidate. Phosphatidate + CoA <=> 1-Acyl-sn-glycerol 3-phosphate + Acyl-CoA (R02241, EC 2.3.1.51). Catalysed by 1-acyl-sn-glycerol-3-phosphate acyltransferase: EGX94_02715, EGX94_02720, EGX94_06310.
* 1,2-Diacyl-sn-glycerol => Triacylglycerol. Triacylglycerol + CoA <=> 1,2-Diacyl-sn-glycerol + Acyl-CoA (R02251, EC 2.3.1.20). Catalysed by wax synthase / diacylglycerol O-acyltransferase: EGX94_01645.
* sn-Glycerol 3-phosphate => Glycerol. sn-Glycerol 3-phosphate + H2O <=> Glycerol + Orthophosphate (R00841, EC 3.1.3.21). Catalysed by glycerol-1-phosphatase: EGX94_01935.
* Glycerol => sn-Glycerol 3-phosphate. ATP + Glycerol <=> ADP + sn-Glycerol 3-phosphate (R00847, EC 2.7.1.30). Catalysed by glycerol kinase: glpK (EGX94_10465).
* 1,2-Diacyl-sn-glycerol => Phosphatidate. ATP + 1,2-Diacyl-sn-glycerol <=> ADP + Phosphatidate (R02240, EC 2.7.1.107). Catalysed by diacylglycerol kinase (ATP): EGX94_07295.
* Digalactosyl-diacylglycerol => 1,2-Diacyl-3-beta-D-galactosyl-sn-glycerol. Digalactosyl-diacylglycerol + H2O <=> 1,2-Diacyl-3-beta-D-galactosyl-sn-glycerol + D-Galactose (R04470, EC 3.2.1.22). Catalysed by alpha-galactosidase: EGX94_03055.
* Glycerone => Glycerone phosphate. Phosphoenolpyruvate + Glycerone <=> Pyruvate + Glycerone phosphate (R01012, EC 2.7.1.121). Catalysed by phosphoenolpyruvate---glycerone phosphotransferase subunit DhaK: dhaK (EGX94_07970); phosphoenolpyruvate---glycerone phosphotransferase subunit DhaL: dhaL (EGX94_07975); phosphoenolpyruvate---glycerone phosphotransferase subunit DhaM: EGX94_07980.
* D-Glycerate => 2-Phospho-D-glycerate. D-Glycerate + ATP <=> 2-Phospho-D-glycerate + ADP (R08572, EC 2.7.1.165). Catalysed by glycerate 2-kinase: EGX94_02840, EGX94_07205, EGX94_12175.
